A KEGG organism pathway
Organism: Anser cygnoides (swan goose) (Eukaryotes > Animals > Birds > Anseriformes)
Genes are placed on KEGG's reference pathway by orthology. The organism may not use every step.

## Reaction sequence 1
(1) Propanoyl-CoA => (S)-Methylmalonyl-CoA. ATP + Propanoyl-CoA + HCO3- <=> ADP + Orthophosphate + (S)-Methylmalonyl-CoA (R01859, EC 6.4.1.3). Catalysed by propionyl-CoA carboxylase alpha subunit: PCCA (106031812); propionyl-CoA carboxylase beta subunit: PCCB (106039206).
(2) (S)-Methylmalonyl-CoA <=> (R)-Methylmalonyl-CoA. (R)-Methylmalonyl-CoA <=> (S)-Methylmalonyl-CoA (R02765, EC 5.1.99.1). Catalysed by methylmalonyl-CoA/ethylmalonyl-CoA epimerase: MCEE (106033721).
(3) (R)-Methylmalonyl-CoA <=> Succinyl-CoA (R00833, EC 5.4.99.2). Catalysed by methylmalonyl-CoA mutase: MMUT (106038189).

## Reaction sequence 2 (genes listed for only part of it)
(1) Propanoyl-CoA <=> Propenoyl-CoA. Electron-transferring flavoprotein + Propanoyl-CoA <=> Reduced electron-transferring flavoprotein + Propenoyl-CoA (R04432, EC 1.3.8.1). Catalysed by butyryl-CoA dehydrogenase: ACADS (106031343). Alternatively: Propanoyl-CoA + Oxygen <=> Propenoyl-CoA + Hydrogen peroxide (R12356, EC 1.3.3.6). Catalysed by acyl-CoA oxidase: ACOX3 (106034787), ACOX1 (106034764).
(2) Propenoyl-CoA <=> 3-Hydroxypropionyl-CoA. 3-Hydroxypropionyl-CoA <=> Propenoyl-CoA + H2O (R03045, EC 4.2.1.17). Catalysed by enoyl-CoA hydratase: ECHS1 (106030578); enoyl-CoA hydratase / 3-hydroxyacyl-CoA dehydrogenase / 3,2-trans-enoyl-CoA isomerase: EHHADH (106039208); enoyl-CoA hydratase / long-chain 3-hydroxyacyl-CoA dehydrogenase: 106048383, 136790573.
(3) 3-Hydroxypropionyl-CoA => 3-Hydroxypropanoate. 3-Hydroxypropanoate + CoA <=> 3-Hydroxypropionyl-CoA + H2O (R03158, EC 3.1.2.4). Catalysed by 3-hydroxyisobutyryl-CoA hydrolase: HIBCH (106034492).
(4) 3-Hydroxypropanoate <=> 3-Oxopropanoate. Reaction R01608. No gene is listed for this step.
(5) 3-Oxopropanoate => Acetyl-CoA. 3-Oxopropanoate + CoA + NAD+ <=> Acetyl-CoA + CO2 + NADH + H+ (R00705, EC 1.2.1.18, 1.2.1.27). Catalysed by malonate-semialdehyde dehydrogenase (acetylating) / methylmalonate-semialdehyde dehydrogenase: ALDH6A1 (106038826). Alternatively: 3-Oxopropanoate + CoA + NADP+ <=> Acetyl-CoA + CO2 + NADPH + H+ (R00706, EC 1.2.1.18). Catalysed by malonate-semialdehyde dehydrogenase (acetylating) / methylmalonate-semialdehyde dehydrogenase: ALDH6A1.

## Further reactions
- Propanoyl-CoA <=> Propionyladenylate. Propionyladenylate + CoA <=> AMP + Propanoyl-CoA (R00926, EC 6.2.1.1, 6.2.1.17). Catalysed by acetyl-CoA synthetase: ACSS2 (106047758), ACSS1 (106044741); propionyl-CoA synthetase: 106045294, ACSS3 (106049951).
- Propionyladenylate <=> Propanoate. ATP + Propanoate <=> Diphosphate + Propionyladenylate (R01354, EC 6.2.1.1, 6.2.1.17). Catalysed by acetyl-CoA synthetase: ACSS2, ACSS1; propionyl-CoA synthetase: 106045294, ACSS3.
- Thiamin diphosphate + 2-Oxobutanoate => 2-(alpha-Hydroxypropyl)thiamine diphosphate. 2-Oxobutanoate + Thiamin diphosphate <=> 2-(alpha-Hydroxypropyl)thiamine diphosphate + CO2 (R10996, EC 1.2.4.4). Catalysed by 2-oxoisovalerate dehydrogenase E1 component subunit alpha: BCKDHA (125181764); 2-oxoisovalerate dehydrogenase E1 component subunit beta: BCKDHB (106048592).
- 2-(alpha-Hydroxypropyl)thiamine diphosphate + Enzyme N6-(lipoyl)lysine <=> Enzyme N6-(S-propyldihydrolipoyl)lysine + Thiamin diphosphate (R10997, EC 1.2.4.4). Catalysed by 2-oxoisovalerate dehydrogenase E1 component subunit alpha: BCKDHA; 2-oxoisovalerate dehydrogenase E1 component subunit beta: BCKDHB.
- Enzyme N6-(S-propyldihydrolipoyl)lysine => Enzyme N6-(dihydrolipoyl)lysine + Propanoyl-CoA. Propanoyl-CoA + Enzyme N6-(dihydrolipoyl)lysine <=> CoA + Enzyme N6-(S-propyldihydrolipoyl)lysine (R10998, EC 2.3.1.168). Catalysed by 2-oxoisovalerate dehydrogenase E2 component (dihydrolipoyl transacylase): DBT (106039448).
- Enzyme N6-(dihydrolipoyl)lysine => Enzyme N6-(lipoyl)lysine. Enzyme N6-(dihydrolipoyl)lysine + NAD+ <=> Enzyme N6-(lipoyl)lysine + NADH + H+ (R07618, EC 1.8.1.4). Catalysed by dihydrolipoyl dehydrogenase: DLD (106042015).
- beta-Alanine <=> 3-Oxopropanoate. beta-Alanine + 2-Oxoglutarate <=> 3-Oxopropanoate + L-Glutamate (R00908, EC 2.6.1.19). Catalysed by 4-aminobutyrate aminotransferase / (S)-3-amino-2-methylpropionate transaminase: ABAT (106046330).
- Acetyl-CoA => Malonyl-CoA. ATP + Acetyl-CoA + HCO3- <=> ADP + Orthophosphate + Malonyl-CoA (R00742, EC 6.4.1.2). Catalysed by acetyl-CoA carboxylase / biotin carboxylase 2: ACACB (106031086); acetyl-CoA carboxylase / biotin carboxylase 1: ACACA (106043774).
- Malonyl-CoA => Acetyl-CoA. Malonyl-CoA <=> Acetyl-CoA + CO2 (R00233, EC 4.1.1.9). Catalysed by malonyl-CoA decarboxylase: MLYCD (106044838).
- (S)-Methylmalonyl-CoA => Propanoyl-CoA. (S)-Methylmalonyl-CoA <=> Propanoyl-CoA + CO2 (R00923, EC 4.1.1.-). Catalysed by ethylmalonyl-CoA/methylmalonyl-CoA decarboxylase: ECHDC1 (106032483).
- (S)-Methylmalonate semialdehyde => Propanoyl-CoA. (S)-Methylmalonate semialdehyde + CoA + NAD+ <=> Propanoyl-CoA + CO2 + NADH + H+ (R00935, EC 1.2.1.27). Catalysed by malonate-semialdehyde dehydrogenase (acetylating) / methylmalonate-semialdehyde dehydrogenase: ALDH6A1.
- Succinate <=> Succinyl-CoA. GTP + Succinate + CoA <=> GDP + Orthophosphate + Succinyl-CoA (R00432, EC 6.2.1.4). Catalysed by succinyl-CoA synthetase alpha subunit: SUCLG1 (106033300); succinyl-CoA synthetase beta subunit: SUCLG2 (106035486), SUCLA2 (106035082).
- 2-Hydroxybutanoic acid <=> 2-Oxobutanoate. 2-Hydroxybutanoic acid + NAD+ <=> 2-Oxobutanoate + NADH + H+ (R01000, EC 1.1.1.27). Catalysed by L-lactate dehydrogenase: LDHB (106038291), 106042616.

## Compounds on the reference map, across all species
Acetyl-CoA; Succinate; Thiamin diphosphate; Malonyl-CoA; Succinyl-CoA; beta-Alanine; Propanoyl-CoA; 2-Oxobutanoate; Glycerone phosphate; Propanoate; (S)-Lactate; 3-Oxopropanoate; (S)-Lactaldehyde; Propanal; Acrylic acid; Methylglyoxal; Propane-1,2-diol; (S)-Methylmalonyl-CoA; Propynoate; Lactoyl-CoA; Propenoyl-CoA; 3-Hydroxypropanoate; (R)-Methylmalonyl-CoA; Methylmalonate; 2-Methylcitrate; beta-Alanyl-CoA; Propanoyl phosphate; (Z)-But-2-ene-1,2,3-tricarboxylate; (2S,3R)-3-Hydroxybutane-1,2,3-tricarboxylate; Hydroxyacetone; 3-Hydroxypropionyl-CoA; Propane-1-ol; Propionyladenylate; 2-Hydroxybutanoic acid; 3-Oxopropionyl-CoA; (S)-Methylmalonate semialdehyde; Enzyme N6-(lipoyl)lysine; Enzyme N6-(dihydrolipoyl)lysine; 2-(alpha-Hydroxypropyl)thiamine diphosphate; Enzyme N6-(S-propyldihydrolipoyl)lysine; 2-Methyl-trans-aconitate

The pathway described above: Propanoate metabolism - Anser cygnoides (swan goose)
KEGG pathway acyg00640
Class: Metabolism > Carbohydrate metabolism

## Modules complete in this genome
- Propanoyl-CoA metabolism, propanoyl-CoA => succinyl-CoA (M00741)

## Related pathways
- Glycolysis / Gluconeogenesis; Citrate cycle (TCA cycle); Glycine, serine and threonine metabolism; Cysteine and methionine metabolism; Valine, leucine and isoleucine degradation; beta-Alanine metabolism; Pyruvate metabolism; Pantothenate and CoA biosynthesis
